Pathway: Phenazine biosynthesis - Streptomyces nigrescens
KEGG pathway snig00405
Organism: Streptomyces nigrescens (Prokaryotes > Bacteria > Actinomycetota > Streptomyces)
Projected from a reference pathway through KEGG orthologs, so not all of it need apply to this organism.
Class: Metabolism > Biosynthesis of other secondary metabolites

[Reactions]
* Chorismate => 2-Amino-2-deoxyisochorismate. 2-Amino-2-deoxyisochorismate + L-Glutamate <=> Chorismate + L-Glutamine (R08956, EC 2.6.1.86). Catalysed by 2-amino-4-deoxychorismate synthase: phzE1 (HEK616_55580), HEK616_13800.
* 2-Amino-2-deoxyisochorismate => (5S,6S)-6-Amino-5-hydroxycyclohexa-1,3-diene-1-carboxylate. 2-Amino-2-deoxyisochorismate + H2O <=> (5S,6S)-6-Amino-5-hydroxycyclohexa-1,3-diene-1-carboxylate + Pyruvate (R11463, EC 3.3.2.15). Catalysed by trans-2,3-dihydro-3-hydroxyanthranilic acid synthase: phzD1 (HEK616_55590).
* Chorismate => Anthranilate. Chorismate + L-Glutamine <=> Anthranilate + Pyruvate + L-Glutamate (R00986, EC 4.1.3.27). Catalysed by anthranilate synthase component I: HEK616_14610.
